Alternate Carbon Metabolism in Ulvibacter litoralis DSM 16195
Subsystem of EMBL GEMs Ulvibacter litoralis DSM 16195, a genome-scale metabolic model of Ulvibacter litoralis DSM 16195. It holds 62 reactions and 39 genes.
The model file names no subsystems; reactions are grouped by the subsystem or pathway that their identifiers have in BiGG, VMH, KEGG or MetaCyc, so a group may be only a fragment of its pathway.

reaction | equation | compartment | EC | gene rule | PMID
5-dehydro-D-gluconate reductase | 5-Dehydro-D-gluconate + H+ + NADPH ⇌ D-Gluconate + NADP+ | cytosol | 1.1.1.69 | WP_093144934.1 | -
Arabinose-5-phosphate isomerase | D-Ribulose 5-phosphate ⇌ D-Arabinose 5-phosphate | cytosol | 5.3.1.13 | WP_093144522.1 | -
N-acetylmuramate 6-phosphate hydrolase | N-acetylmuramate 6-phosphate + H2O → N-Acetyl-D-glucosamine 6-phosphate + D-Lactate | cytosol | 4.2.1.126 | WP_093141934.1 | -
N-acetylglucosamine-6-phosphate deacetylase | N-Acetyl-D-glucosamine 6-phosphate + H2O → Acetate + D-Glucosamine 6-phosphate | cytosol | 3.5.1.25 | WP_093142185.1 | -
N-acetylmannosamine 6-phosphate epimerase | N-Acetyl-D-mannosamine 6-phosphate ⇌ N-Acetyl-D-glucosamine 6-phosphate | cytosol | 5.1.3.9 | - | -
Alcohol dehydrogenase (methanol) | Methanol + NAD+ ⇌ Formaldehyde + H+ + NADH | cytosol | 1.1.1.244 | WP_093143432.1 | -
Alcohol dehydrogenase (glycerol) | D-Glyceraldehyde + H+ + NADH ⇌ Glycerol + NAD+ | cytosol | 1.1.1.72 | WP_093143432.1 | -
Alcohol dehydrogenase (butanol) | NAD+ + Butanol ⇌ Butanal + H+ + NADH | cytosol | 1.1.1, 1.1.1.- | WP_093143432.1 | -
Aldehyde dehydrogenase (phenylacetaldehyde, NAD) | H2O + NAD+ + Phenylacetaldehyde ⇌ 2 H+ + NADH + Phenylacetic acid | cytosol | 1.2.1.5 | WP_093139893.1 | -
Aldehyde dehydrogenase (propanal, NADP) | H2O + NADP+ + Propanal → 2 H+ + NADPH + Propionate (n-C3:0) | cytosol | - | WP_093139780.1 | -
Acetate-CoA ligase (ADP-forming) | ATP + CoA + Propionate (n-C3:0) → ADP + Phosphate + Propanoyl-CoA | cytosol | 6.2.1.13 | - | -
Pyruvate synthase | 2-Oxobutanoate + CoA + Ferredoxin (oxidized form 4:2) ⇌ CO2 + H+ + Propanoyl-CoA + Ferredoxin (reduced form 4:2) | cytosol | - | - | -
4-methyl-2-oxopentaoate dehydrogenase (ferredoxin) | 4-Methyl-2-oxopentanoate + CoA + Ferredoxin (oxidized form 4:2) ⇌ CO2 + H+ + Isovaleryl-CoA + Ferredoxin (reduced form 4:2) | cytosol | - | - | -
3-methyl-2-oxobutanoate dehydrogenase (ferredoxin) | 3-Methyl-2-oxobutanoate + CoA + Ferredoxin (oxidized form 4:2) ⇌ CO2 + H+ + Isobutyryl-CoA + Ferredoxin (reduced form 4:2) | cytosol | - | - | -
3-methyl-2-oxopentanoate dehydrogenase (ferredoxin) | (S)-3-Methyl-2-oxopentanoate + CoA + Ferredoxin (oxidized form 4:2) ⇌ CO2 + H+ + 2-Methylbutanoyl-CoA + Ferredoxin (reduced form 4:2) | cytosol | - | - | -
3-oxoacid CoA-transferase (Succinyl-CoA: 3-methylbutanoate) | Succinyl-CoA + 3-Methylbutanoic acid ⇌ Succinate + Isovaleryl-CoA | cytosol | - | - | -
N-acetyl-D-mannosamine kinase | N-Acetyl-D-mannosamine + ATP → N-Acetyl-D-mannosamine 6-phosphate + ADP + H+ | cytosol | 2.7.1.60 | - | -
L-fucose isomerase | D Arabinose ⇌ D-Ribulose | cytosol | 5.3.1.3 | WP_093145358.1 | -
2,4-dihydroxyhept-2-ene-1,7-dioic acid aldolase | 2,4-Dihydroxyhept-2-enedioate → Pyruvate + Succinic semialdehyde | cytosol | 4.1.2.52 | - | -
Glycerol-3-phosphate dehydrogenase (NADP) | Glycerol 3-phosphate + NADP+ ⇌ Dihydroxyacetone phosphate + H+ + NADPH | cytosol | 1.1.1.94 | WP_093141245.1 | -
Alkaline phosphatase | Dihydroxyacetone phosphate + H2O → Dihydroxyacetone + Phosphate | cytosol | 3.1.3.2 | WP_093139381.1 | -
Tagatose-bisphosphate aldolase | D-Tagatose 1,6-biphosphate ⇌ Dihydroxyacetone phosphate + Glyceraldehyde 3-phosphate | cytosol | 4.1.2.40 | - | -
A-galactosidase (melibiose) | H2O + Melibiose → D-Galactose + D-Glucose | cytosol | 3.2.1.22 | WP_093144693.1 | -
Galactokinase | ATP + D-Galactose ⇌ ADP + Alpha-D-Galactose 1-phosphate + H+ | cytosol | 2.7.1.6 | WP_093140848.1 | -
Xylose isomerase | D-Glucose ⇌ D-Fructose | cytosol | 5.3.1.5 | - | -
Hexokinase (D-fructose:ATP) | ATP + D-Fructose → ADP + D-Fructose 6-phosphate + H+ | cytosol | 2.7.1.4 | WP_093143339.1 | -
Mannose-6-phosphate isomerase | D-Mannose 6-phosphate ⇌ D-Fructose 6-phosphate | cytosol | 5.3.1.8 | WP_093144515.1 or WP_093144848.1 or WP_093145272.1 | -
Galactitol-1-phosphate dehydrogenase | Galactitol 1-phosphate + NAD+ ⇌ H+ + NADH + D-Tagatose 6-phosphate | cytosol | 1.1.1.251, 1.1.1. | - | -
Phosphofructokinase | ATP + D-Tagatose 6-phosphate → ADP + H+ + D-Tagatose 1,6-biphosphate | cytosol | 2.7.1.56 | WP_093144695.1 | -
Glucuronate isomerase (D-glucuronate) | D-Glucuronate ⇌ D-Fructuronate | cytosol | 5.3.1.12 | - | -
Mannonate oxidoreductase | D-Mannonate + NAD+ ⇌ D-Fructuronate + H+ + NADH | cytosol | 1.1.1.57 | WP_093143336.1 | -
Hydroxypyruvate reductase (NADH) | H+ + Hydroxypyruvate + NADH → (R)-Glycerate + NAD+ | cytosol | 1.1.1.81 | WP_093141380.1 or WP_093142931.1 | -
Lactaldehyde dehydrogenase | H2O + L-Lactaldehyde + NAD+ → 2 H+ + L-Lactate + NADH | cytosol | 1.2.1.22 | WP_093139780.1 | -
Lacaldehyde reductase (S-propane-1,2-diol forming) | H+ + L-Lactaldehyde + NADH ⇌ (S)-Propane-1,2-diol + NAD+ | cytosol | 1.1.1.77 | WP_093143432.1 or WP_093144944.1 | -
Maltodextrin glucosidase (maltoheptaose) | H2O + Maltoheptaose → D-Glucose + Maltohexaose | cytosol | 3.2.1.20 | WP_093144693.1 | -
Maltodextrin glucosidase (maltohexaose) | H2O + Maltohexaose → D-Glucose + Maltopentaose | cytosol | 3.2.1.20 | WP_093144693.1 | -
Maltodextrin glucosidase (maltopentaose) | H2O + Maltopentaose → D-Glucose + Maltotetraose | cytosol | 3.2.1.74 | WP_093144693.1 | -
Maltodextrin glucosidase (maltotetraose) | H2O + Maltotetraose → D-Glucose + Maltotriose | cytosol | - | WP_093144693.1 | -
Maltodextrin glucosidase (maltotriose) | H2O + Maltotriose → D-Glucose + Maltose | cytosol | 3.2.1.20 | WP_093144693.1 | -
Maltose trehalose isomerase | Trehalose ⇌ Maltose | cytosol | 5.4.99.16 | WP_093144694.1 | -
Methylmalonyl-CoA mutase | Succinyl-CoA → (S)-Methylmalonyl-CoA | cytosol | - | WP_093142291.1 | -
Methylmalonyl-CoA decarboxylase | H+ + (S)-Methylmalonyl-CoA → CO2 + Propanoyl-CoA | cytosol | 4.1.1.9 | - | -
Methylmalonyl-CoA epimerase | (R)-Methylmalonyl-CoA ⇌ (S)-Methylmalonyl-CoA | cytosol | 5.1.99.1 | WP_093140978.1 | -
Methylmalonyl-CoA mutase | Succinyl-CoA → (R)-Methylmalonyl-CoA | cytosol | 5.4.99.2 | WP_093142291.1 | -
D-mannonate hydrolyase | D-Mannonate → 2-Dehydro-3-deoxy-D-gluconate + H2O | cytosol | 4.2.1.8 | - | -
2-dehydro-3-deoxygluconokinase | 2-Dehydro-3-deoxy-D-gluconate + ATP → 2-Dehydro-3-deoxy-D-gluconate 6-phosphate + ADP + H+ | cytosol | 2.7.1.45 | WP_093142279.1 | -
Ring 1,2-phenylacetyl-CoA epoxidase (NADPH) | H+ + NADPH + O2 + Phenylacetyl-CoA → H2O + NADP+ + Ring 1,2-epoxyphenylacetyl-CoA | cytosol | - | - | -
Ring 1,2-epoxyphenylacetyl-CoA isomerase (oxepin-CoA forming) | Ring 1,2-epoxyphenylacetyl-CoA ⇌ 2-oxepin-2(3H)-ylideneacetyl-CoA | cytosol | - | WP_093144031.1 | -
Oxepin-CoA hydrolase/ 3-oxo-5,6-dehydrosuberyl-CoA semialdehyde dehydrogenase (NADP+) | 2-oxepin-2(3H)-ylideneacetyl-CoA + 2 H2O + NADP+ → 3-oxo-5,6-dehydrosuberyl-CoA + 2 H+ + NADPH | cytosol | - | WP_093144038.1 | -
3-oxo-5,6-dehydrosuberyl-CoA thiolase | 3-oxo-5,6-dehydrosuberyl-CoA + CoA → 2,3-dehydroadipyl-CoA + Acetyl-CoA | cytosol | 2.3.1.223 | WP_093144031.1 and WP_093144037.1 | -
2,3-dehydroadipyl-CoA hydratase | 2,3-dehydroadipyl-CoA + H2O ⇌ (3S)-3-Hydroxyadipyl-CoA | cytosol | 4.2.1.17 | - | -
3-hydroxyadipyl-CoA dehydrogenase (NAD+) | (3S)-3-Hydroxyadipyl-CoA + NAD+ ⇌ H+ + NADH + 3-Oxoadipyl-CoA | cytosol | 1.1.1.35 | - | -
Phosphoglucomutase | D-Glucose 1-phosphate ⇌ D-Glucose 6-phosphate | cytosol | 5.4.2.5 | WP_093141845.1 or WP_093144196.1 | -
Alpha,alpha-trehalose-phosphate synthase (UDP-forming) | D-Glucose 6-phosphate + UDPglucose → H+ + Alpha,alpha'-Trehalose 6-phosphate + UDP | cytosol | 2.4.1.15 | - | -
Trehalose-6-phosphate hydrolase | H2O + Alpha,alpha'-Trehalose 6-phosphate → D-Glucose 6-phosphate + D-Glucose | cytosol | 3.2.1.93 | WP_093144692.1 or WP_093144694.1 | -
Phosphomannomutase | D-Mannose 1-phosphate ⇌ D-Mannose 6-phosphate | cytosol | 5.4.2.8 | WP_093142603.1 or WP_093144818.1 or WP_093144848.1 | -
Phosphopentomutase 2 (deoxyribose) | 2-Deoxy-D-ribose 1-phosphate ⇌ 2-Deoxy-D-ribose 5-phosphate | cytosol | 5.4.2.7 | - | -
Deoxyribose-phosphate aldolase | 2-Deoxy-D-ribose 5-phosphate → Acetaldehyde + Glyceraldehyde 3-phosphate | cytosol | 4.1.2.4 | WP_093145037.1 | -
Aldehyde dehydrogenase (acetaldehyde, NAD) | Acetaldehyde + H2O + NAD+ → Acetate + 2 H+ + NADH | cytosol | 1.2.1.5 | WP_093139780.1 or WP_093141170.1 or WP_093144944.1 | -
Aldehyde dehydrogenase (acetaldehyde, NADP) | Acetaldehyde + H2O + NADP+ → Acetate + 2 H+ + NADPH | cytosol | 1.2.1.5 | WP_093139780.1 | -
Ribokinase | ATP + D-Ribose → ADP + H+ + Alpha-D-Ribose 5-phosphate | cytosol | 2.7.1.15 | - | -
UDPglucose 4-epimerase | UDPglucose ⇌ UDPgalactose | cytosol | 5.1.3.2 | WP_093140107.1 or WP_093143991.1 or WP_093144850.1 or WP_093144859.1 | -

Genes: WP_093144934.1, WP_093144522.1, WP_093141934.1, WP_093142185.1, WP_093143432.1, WP_093139893.1, WP_093139780.1, WP_093141170.1, WP_093144944.1, WP_093139381.1, WP_093145358.1, WP_093142279.1, WP_093145037.1, WP_093141245.1, WP_093140848.1, WP_093144693.1, WP_093143339.1, WP_093141380.1, WP_093142931.1, WP_093144515.1, WP_093144848.1, WP_093145272.1, WP_093143336.1, WP_093140978.1, WP_093142291.1, WP_093144694.1, WP_093144038.1, WP_093144031.1, WP_093144037.1, WP_093144695.1, WP_093141845.1, WP_093144196.1, WP_093142603.1, WP_093144818.1, WP_093144692.1, WP_093140107.1, WP_093143991.1, WP_093144850.1, WP_093144859.1